Pathway: Methane metabolism - Nocardia asteroides
KEGG pathway nad00680
Organism: Nocardia asteroides (Prokaryotes > Bacteria > Actinomycetota > Nocardia)
Projected from a reference pathway through KEGG orthologs, so not all of it need apply to this organism.
Class: Metabolism > Energy metabolism

[Serine biosynthesis, glycerate-3P => serine (module M00020, complete in this genome)]
1. 3-Phospho-D-glycerate => 3-Phosphonooxypyruvate. 3-Phospho-D-glycerate + NAD+ <=> 3-Phosphonooxypyruvate + NADH + H+ (R01513, EC 1.1.1.95). Catalysed by D-3-phosphoglycerate dehydrogenase / 2-oxoglutarate reductase: serA_1 (NCTC11293_04779), serA_2 (NCTC11293_05439).
2. 3-Phosphonooxypyruvate => O-Phospho-L-serine. O-Phospho-L-serine + 2-Oxoglutarate <=> 3-Phosphonooxypyruvate + L-Glutamate (R04173, EC 2.6.1.52). Catalysed by phosphoserine aminotransferase: serC (NCTC11293_01457).
3. O-Phospho-L-serine => L-Serine. O-Phospho-L-serine + H2O <=> L-Serine + Orthophosphate (R00582, EC 3.1.3.3). Catalysed by phosphoserine phosphatase: serB_2 (NCTC11293_05580).

[F420 biosynthesis, archaea (module M00378, partly present)]
1. 5-Amino-6-(1-D-ribitylamino)uracil => 5-Amino-5-(4-hydroxybenzyl)-6-(D-ribitylimino)-5,6-dihydrouracil. 5-Amino-6-(1-D-ribitylamino)uracil + L-Tyrosine + S-Adenosyl-L-methionine <=> 5-Amino-5-(4-hydroxybenzyl)-6-(D-ribitylimino)-5,6-dihydrouracil + Iminoglycine + L-Methionine + 5'-Deoxyadenosine (R12161, EC 2.5.1.147). Catalysed by FO synthase: NCTC11293_06076.
2. 5-Amino-5-(4-hydroxybenzyl)-6-(D-ribitylimino)-5,6-dihydrouracil => 7,8-Didemethyl-8-hydroxy-5-deazariboflavin. 5-Amino-5-(4-hydroxybenzyl)-6-(D-ribitylimino)-5,6-dihydrouracil + S-Adenosyl-L-methionine <=> 7,8-Didemethyl-8-hydroxy-5-deazariboflavin + Ammonia + L-Methionine + 5'-Deoxyadenosine (R12162, EC 4.3.1.32). Catalysed by FO synthase: NCTC11293_06076.
3. New starting compound: (2S)-2-Phospholactate => (2S)-Lactyl-2-diphospho-5'-guanosine. (2S)-2-Phospholactate + GTP <=> (2S)-Lactyl-2-diphospho-5'-guanosine + Diphosphate (R09397, EC 2.7.7.68). Catalysed by 2-phospho-L-lactate/phosphoenolpyruvate guanylyltransferase: cofC (NCTC11293_05426).
4. (2S)-Lactyl-2-diphospho-5'-guanosine + 7,8-Didemethyl-8-hydroxy-5-deazariboflavin => Coenzyme F420-0. 7,8-Didemethyl-8-hydroxy-5-deazariboflavin + (2S)-Lactyl-2-diphospho-5'-guanosine <=> Coenzyme F420-0 + GMP (R09398, EC 2.7.8.28). Catalysed by LPPG:FO 2-phospho-L-lactate transferase: NCTC11293_05925.
5. Coenzyme F420-0 => Coenzyme F420-1. Coenzyme F420-0 + GTP + L-Glutamate <=> Coenzyme F420-1 + GDP + Orthophosphate (R09399, EC 6.3.2.31). Catalysed by dehydro coenzyme F420 reductase / coenzyme F420-0:L-glutamate ligase / coenzyme F420-1:gamma-L-glutamate ligase: NCTC11293_05924.
6. Coenzyme F420-1 => Coenzyme F420. Coenzyme F420-1 + GTP + L-Glutamate <=> Coenzyme F420 + GDP + Orthophosphate (R09400, EC 6.3.2.34). Catalysed by dehydro coenzyme F420 reductase / coenzyme F420-0:L-glutamate ligase / coenzyme F420-1:gamma-L-glutamate ligase: NCTC11293_05924.

[Formaldehyde assimilation, ribulose monophosphate pathway (module M00345, partly present)]
1. D-Ribulose 5-phosphate + Formaldehyde => D-arabino-Hex-3-ulose 6-phosphate. Reaction R05338. No gene is listed for this step.
2. D-arabino-Hex-3-ulose 6-phosphate => D-Fructose 6-phosphate. Reaction R05339. No gene is listed for this step.
3. D-Fructose 6-phosphate => D-Fructose 1,6-bisphosphate. ATP + D-Fructose 6-phosphate <=> ADP + D-Fructose 1,6-bisphosphate (R00756, EC 2.7.1.11). Catalysed by 6-phosphofructokinase 2: pfkB_1 (NCTC11293_03780); ATP-dependent phosphofructokinase / diphosphate-dependent phosphofructokinase: pfkA (NCTC11293_05483).
4. D-Fructose 1,6-bisphosphate <=> D-Glyceraldehyde 3-phosphate. D-Fructose 1,6-bisphosphate <=> Glycerone phosphate + D-Glyceraldehyde 3-phosphate (R01068, EC 4.1.2.13). Catalysed by fructose-bisphosphate aldolase, class I: NCTC11293_05290; fructose-bisphosphate aldolase, class II: fba (NCTC11293_00373).

[Further reactions]
Glycine => L-Serine. 5,10-Methylenetetrahydrofolate + Glycine + H2O <=> Tetrahydrofolate + L-Serine (R00945, EC 2.1.2.1). Catalysed by glycine hydroxymethyltransferase: glyA1 (NCTC11293_06151).
2-Phospho-D-glycerate <=> Phosphoenolpyruvate. 2-Phospho-D-glycerate <=> Phosphoenolpyruvate + H2O (R00658, EC 4.2.1.11). Catalysed by enolase 1/2/3: eno (NCTC11293_06234).
Phosphoenolpyruvate => Oxaloacetate. Orthophosphate + Oxaloacetate <=> H2O + Phosphoenolpyruvate + CO2 (R00345, EC 4.1.1.31). Catalysed by phosphoenolpyruvate carboxylase: ppc (NCTC11293_03039).
Oxaloacetate => (S)-Malate. (S)-Malate + NAD+ <=> Oxaloacetate + NADH + H+ (R00342, EC 1.1.1.37). Catalysed by malate dehydrogenase: mdh (NCTC11293_05012).
Acetate <=> Acetyl phosphate. ATP + Acetate <=> ADP + Acetyl phosphate (R00315, EC 2.7.2.1). Catalysed by acetate kinase: ackA (NCTC11293_00330).
Acetyl phosphate <=> Acetyl-CoA. Acetyl-CoA + Orthophosphate <=> CoA + Acetyl phosphate (R00230, EC 2.3.1.8). Catalysed by phosphate acetyltransferase: pta (NCTC11293_00331).
Acetate <=> Acetyl-CoA. ATP + Acetate + CoA <=> AMP + Diphosphate + Acetyl-CoA (R00235, EC 6.2.1.1). Catalysed by acetyl-CoA synthetase: acs_1 (NCTC11293_01095), acsA_1 (NCTC11293_02849), acs_3 (NCTC11293_05361).
(2R)-O-Phospho-3-sulfolactate => (2R)-3-Sulfolactate. (2R)-O-Phospho-3-sulfolactate + H2O <=> (2R)-3-Sulfolactate + Orthophosphate (R05789, EC 3.1.3.71). Catalysed by 2-phosphosulfolactate phosphatase: comB (NCTC11293_04384).
(2R)-3-Sulfolactate => 3-Sulfopyruvate. (2R)-3-Sulfolactate + NAD+ <=> 3-Sulfopyruvate + NADH + H+ (R07136, EC 1.1.1.37). Catalysed by malate dehydrogenase: mdh.
D-Fructose 1,6-bisphosphate => D-Fructose 6-phosphate. D-Fructose 1,6-bisphosphate + H2O <=> D-Fructose 6-phosphate + Orthophosphate (R00762, EC 3.1.3.11). Catalysed by fructose-1,6-bisphosphatase I / sedoheptulose-1,7-bisphosphatase: fbp (NCTC11293_03972); fructose-1,6-bisphosphatase II: glpX (NCTC11293_06138).
L-Serine => 5,10-Methylenetetrahydromethanopterin. L-Serine + 5,6,7,8-Tetrahydromethanopterin <=> 5,10-Methylenetetrahydromethanopterin + Glycine + H2O (R09099, EC 2.1.2.1). Catalysed by glycine hydroxymethyltransferase: glyA1.
2-Phospho-D-glycerate <=> 3-Phospho-D-glycerate (R01518, EC 5.4.2.11). Catalysed by 2,3-bisphosphoglycerate-dependent phosphoglycerate mutase: gpmA (NCTC11293_00117); 2,3-bisphosphoglycerate-dependent phosphoglycerate mutase: NCTC11293_04009.
Phosphoenolpyruvate => Enolpyruvoyl-2-diphospho-5'-guanosine. Phosphoenolpyruvate + GTP <=> Enolpyruvoyl-2-diphospho-5'-guanosine + Diphosphate (R12646, EC 2.7.7.105). Catalysed by 2-phospho-L-lactate/phosphoenolpyruvate guanylyltransferase: cofC.
Enolpyruvoyl-2-diphospho-5'-guanosine + 7,8-Didemethyl-8-hydroxy-5-deazariboflavin => Dehydro coenzyme F420-0. Enolpyruvoyl-2-diphospho-5'-guanosine + 7,8-Didemethyl-8-hydroxy-5-deazariboflavin <=> GMP + Dehydro coenzyme F420-0 (R12648, EC 2.7.8.28). Catalysed by LPPG:FO 2-phospho-L-lactate transferase: NCTC11293_05925.
Dehydro coenzyme F420-0 => Coenzyme F420-0. Coenzyme F420-0 + FMN <=> Dehydro coenzyme F420-0 + Reduced FMN (R12720, EC 1.3.8.17). Catalysed by dehydro coenzyme F420 reductase / coenzyme F420-0:L-glutamate ligase / coenzyme F420-1:gamma-L-glutamate ligase: NCTC11293_05924.
Pyruvate => Phosphoenolpyruvate. ATP + Pyruvate + H2O <=> AMP + Phosphoenolpyruvate + Orthophosphate (R00199, EC 2.7.9.2). Catalysed by pyruvate, water dikinase: ppsA_3 (NCTC11293_03776).
S-(Hydroxymethyl)glutathione => S-Formylglutathione. S-(Hydroxymethyl)glutathione + NAD+ <=> S-Formylglutathione + NADH + H+ (R06983, EC 1.1.1.284). Catalysed by S-(hydroxymethyl)glutathione dehydrogenase / alcohol dehydrogenase: frmA (NCTC11293_02548), NCTC11293_03482, flhA (NCTC11293_04167).

[Modules complete in this genome]
Serine biosynthesis, glycerate-3P => serine (M00020)
